# Vesicle trafficking > post-Golgi trafficking > vesicle tethering > Golgin-mediated tethering > golgin (GC1)

Organism: Cenchrus purpureus
Source: MapMan bin assignment (PLAZA 5.0)

Genes assigned to this bin (2):
- GWHGAORA031622
- GWHGAORA044777

Identifier: 22.3.4.10.3
Parent bin: Vesicle trafficking > post-Golgi trafficking > vesicle tethering > Golgin-mediated tethering
